# D-Amino acid metabolism - Achromobacter insolitus
KEGG pathway ais00470
Organism: Achromobacter insolitus (Prokaryotes > Bacteria > Betaproteobacteria > Achromobacter)
Genes are placed on KEGG's reference pathway by orthology. The organism may not use every step.
Class: Metabolism > Metabolism of other amino acids

Hydroxyproline degradation, trans-4-hydroxy-L-proline => 2-oxoglutarate (module M00948, partly present):
1. Hydroxyproline <=> cis-4-Hydroxy-D-proline. Reaction R03296. No gene is listed for this step.
2. cis-4-Hydroxy-D-proline => 1-Pyrroline-4-hydroxy-2-carboxylate. Reaction R11428. No gene is listed for this step.
3. 1-Pyrroline-4-hydroxy-2-carboxylate => 2,5-Dioxopentanoate. 1-Pyrroline-4-hydroxy-2-carboxylate + H2O <=> 2,5-Dioxopentanoate + Ammonia (R02280, EC 3.5.4.22). Catalysed by 1-pyrroline-4-hydroxy-2-carboxylate deaminase: BUW96_21995.
4. 2,5-Dioxopentanoate => 2-Oxoglutarate. 2,5-Dioxopentanoate + NADP+ + H2O <=> 2-Oxoglutarate + NADPH + H+ (R00264, EC 1.2.1.26). Catalysed by 2,5-dioxopentanoate dehydrogenase: BUW96_16285.

Further reactions:
* D-Arginine => 5-Guanidino-2-oxopentanoate. D-Arginine + Acceptor + H2O <=> 5-Guanidino-2-oxopentanoate + Ammonia + Reduced acceptor (R11018, EC 1.4.99.6). Catalysed by D-arginine dehydrogenase: BUW96_19695.
* D-Ornithine <=> 5-Amino-2-oxopentanoic acid. D-Ornithine + 2-Oxo acid <=> 5-Amino-2-oxopentanoic acid + D-Amino acid (R02459, EC 2.6.1.21). Catalysed by D-alanine transaminase: BUW96_08945, BUW96_24615.
* D-Arginine <=> 5-Guanidino-2-oxopentanoate. D-Arginine + 2-Oxo acid <=> 5-Guanidino-2-oxopentanoate + D-Amino acid (R02924, EC 2.6.1.21). Catalysed by D-alanine transaminase: BUW96_08945, BUW96_24615.
* L-Alanine <=> D-Alanine (R00401, EC 5.1.1.1). Catalysed by alanine racemase: BUW96_10145.
* D-Alanine <=> Pyruvate. D-Alanine + 2-Oxoglutarate <=> Pyruvate + D-Glutamate (R01148, EC 2.6.1.21). Catalysed by D-alanine transaminase: BUW96_08945, BUW96_24615.
* D-Alanine => D-Alanyl-D-alanine. ATP + 2 D-Alanine <=> ADP + Orthophosphate + D-Alanyl-D-alanine (R01150, EC 6.3.2.4). Catalysed by D-alanine-D-alanine ligase: BUW96_21635.
* D-Alanine <=> Pyruvate. D-Amino acid + Pyruvate <=> 2-Oxo acid + D-Alanine (R01344, EC 2.6.1.21). Catalysed by D-alanine transaminase: BUW96_08945, BUW96_24615.
* D-Alanine => O-D-Alanyl-poly(ribitol phosphate). ATP + D-Alanine + Poly(ribitol phosphate) <=> AMP + Diphosphate + O-D-Alanyl-poly(ribitol phosphate) (R02718, EC 6.1.1.13). Catalysed by D-alanine--poly(phosphoribitol) ligase subunit 1: BUW96_22640; D-alanine--poly(phosphoribitol) ligase subunit 2: BUW96_22660.
* L-Aspartate <=> D-Aspartate (R00491, EC 5.1.1.13). Catalysed by aspartate racemase: BUW96_02215, BUW96_06430.
* D-Glutamate => UDP-N-acetylmuramoyl-L-alanyl-D-glutamate. ATP + UDP-N-acetylmuramoyl-L-alanine + D-Glutamate <=> ADP + Orthophosphate + UDP-N-acetylmuramoyl-L-alanyl-D-glutamate (R02783, EC 6.3.2.9). Catalysed by UDP-N-acetylmuramoylalanine--D-glutamate ligase: BUW96_21655.
* D-Serine <=> Pyruvate. D-Serine <=> Pyruvate + Ammonia (R00221, EC 4.3.1.18). Catalysed by D-serine dehydratase: BUW96_19630, BUW96_20185, BUW96_13360.
* D-Phenylalanine => Phenylpyruvate. D-Phenylalanine + H2O + Quinone <=> Phenylpyruvate + Ammonia + Hydroquinone (R01374, EC 1.4.5.1). Catalysed by D-amino-acid dehydrogenase: BUW96_01130, BUW96_02115, BUW96_10725, BUW96_07200, BUW96_16070.
* D-Phenylalanine <=> Phenylpyruvate. D-Phenylalanine + 2-Oxoglutarate <=> Phenylpyruvate + D-Glutamate (R01582, EC 2.6.1.21). Catalysed by D-alanine transaminase: BUW96_08945, BUW96_24615.
* L-Proline <=> D-Proline (R01255, EC 5.1.1.4). Catalysed by proline racemase: BUW96_13260.
* D-Threonine <=> Acetaldehyde + Glycine. D-Threonine <=> Glycine + Acetaldehyde (R08195, EC 4.1.2.42). Catalysed by D-threonine aldolase: BUW96_26095.
* LL-2,6-Diaminoheptanedioate <=> meso-2,6-Diaminoheptanedioate (R02735, EC 5.1.1.7). Catalysed by diaminopimelate epimerase: BUW96_24505.
* meso-2,6-Diaminoheptanedioate => L-Lysine. meso-2,6-Diaminoheptanedioate <=> L-Lysine + CO2 (R00451, EC 4.1.1.20). Catalysed by diaminopimelate decarboxylase: BUW96_10015, BUW96_25045.
* D-Lysine => 6-Amino-2-oxohexanoate. D-Lysine + 2-Oxo acid <=> 6-Amino-2-oxohexanoate + D-Amino acid (R02851, EC 2.6.1.21). Catalysed by D-alanine transaminase: BUW96_08945, BUW96_24615.
